Pathway: diabetes mellitus pathway
Species: Ictidomys tridecemlineatus
Database: Rat Genome Database Pathway Ontology annotations
Description: A range of conditions with various manifestations associated with disruptions of several pathways, primarily those revolving around glucose homeostasis and insulin signaling. Organs and tissues affected include the kidney, eye, cardiovascular system and nerve tissue.
Identifier: PW:0000176
Synonyms: diabetes pathway
Parent terms: is a endocrine system disease pathway; is a glucose metabolism disease pathway
Child terms with annotated genes: type 2 diabetes mellitus pathway (5); type 1 diabetes mellitus pathway (1); diabetes complication pathway (1)
Evidence codes: ISO sequence orthology

Genes annotated directly (2):
- Abcc8 (ATP binding cassette subfamily C member 8): ISO PMID:18025464
- Sod3 (superoxide dismutase 3): ISO PMID:12830380

Further genes annotated to more specific terms (6):
Spp1, Insr, Akt2, Ins, Kcnj11, Alox15
